A KEGG organism pathway
Organism: Stenotrophomonas pavanii (Prokaryotes > Bacteria > other Gammaproteobacteria > Stenotrophomonas)
The steps and any description are KEGG's general ones. This genome's genes are matched to them by orthology.
Only part of this genome's gene assignments is listed here.

## Reaction sequence 1 (genes listed for only part of it)
1. Pyruvate => (R)-2-Methylmalate. Reaction R07399.
2. (R)-2-Methylmalate <=> 2-Methylmaleate. (R)-2-Methylmalate <=> 2-Methylmaleate + H2O (R03896, EC 4.2.1.35). Catalysed by 3-isopropylmalate/(R)-2-methylmalate dehydratase large subunit: leuC (STNY_R35470); 3-isopropylmalate/(R)-2-methylmalate dehydratase small subunit: leuD (STNY_R35480).
3. 2-Methylmaleate <=> D-erythro-3-Methylmalate. 2-Methylmaleate + H2O <=> D-erythro-3-Methylmalate (R03898, EC 4.2.1.35). Catalysed by 3-isopropylmalate/(R)-2-methylmalate dehydratase large subunit: leuC; 3-isopropylmalate/(R)-2-methylmalate dehydratase small subunit: leuD.
4. D-erythro-3-Methylmalate <=> 2-Oxobutanoate. 2-Oxobutanoate + CO2 + NADH + H+ <=> D-erythro-3-Methylmalate + NAD+ (R00994, EC 1.1.1.85). Catalysed by 3-isopropylmalate dehydrogenase: leuB (STNY_R35490).

## Further reactions
  Itaconate <=> Itaconyl-CoA. ATP + Itaconate + CoA <=> ADP + Orthophosphate + Itaconyl-CoA (R02404, EC 6.2.1.5). Catalysed by succinyl-CoA synthetase alpha subunit: sucD (STNY_R33820); succinyl-CoA synthetase beta subunit: sucC (STNY_R33830).

Name of this pathway: C5-Branched dibasic acid metabolism - Stenotrophomonas pavanii
KEGG pathway spaq00660
Class: Metabolism > Carbohydrate metabolism
